Organism: Pseudodesulfovibrio piezophilus C1TLV30. Proteins placed by automatic annotation (unreviewed entries).

Sub-pathway: glycine from L-serine
Step 1 of 1: glycine hydroxymethyltransferase (EC 2.1.2.1). Genes: glyA (BN4_11608, M1WW03)
  (6R)-5,10-methylene-5,6,7,8-tetrahydrofolate + glycine + H2O = (6S)-5,6,7,8-tetrahydrofolate + L-serine [RHEA:15481]

Pathway: glycine biosynthesis (amino-acid biosynthesis) in Pseudodesulfovibrio piezophilus C1TLV30.
